A KEGG organism pathway
Organism: Pararhodospirillum photometricum (Prokaryotes > Bacteria > Alphaproteobacteria > Pararhodospirillum)
Projected from a reference pathway through KEGG orthologs, so not all of it need apply to this organism.
Only part of this genome's gene assignments is listed here.

[Reaction sequence 1]
Step 1: Phosphatidate => CDP-diacylglycerol. CTP + Phosphatidate <=> Diphosphate + CDP-diacylglycerol (R01799, EC 2.7.7.41). Catalysed by phosphatidate cytidylyltransferase: RSPPHO_00150.
Step 2: CDP-diacylglycerol => Phosphatidylserine. CDP-diacylglycerol + L-Serine <=> CMP + Phosphatidylserine (R01800, EC 2.7.8.8). Catalysed by CDP-diacylglycerol---serine O-phosphatidyltransferase: RSPPHO_00332.
Step 3: Phosphatidylserine => Phosphatidylethanolamine. Phosphatidylserine <=> Phosphatidylethanolamine + CO2 (R02055, EC 4.1.1.65). Catalysed by phosphatidylserine decarboxylase: psd (RSPPHO_00331), RSPPHO_01696.

[Further reactions]
sn-Glycero-3-phosphocholine => sn-Glycerol 3-phosphate + Choline. sn-Glycero-3-phosphocholine + H2O <=> Choline + sn-Glycerol 3-phosphate (R01030, EC 3.1.4.46). Catalysed by glycerophosphoryl diester phosphodiesterase: RSPPHO_00937.
sn-Glycerol 3-phosphate <=> Glycerone phosphate. sn-Glycerol 3-phosphate + NAD+ <=> Glycerone phosphate + NADH + H+ (R00842, EC 1.1.1.94). Catalysed by glycerol-3-phosphate dehydrogenase (NAD(P)+): gpsA (RSPPHO_02497).
1-Acyl-sn-glycerol 3-phosphate => Phosphatidate. Phosphatidate + CoA <=> 1-Acyl-sn-glycerol 3-phosphate + Acyl-CoA (R02241, EC 2.3.1.51). Catalysed by 1-acyl-sn-glycerol-3-phosphate acyltransferase: RSPPHO_01486.
sn-Glycerol 3-phosphate <=> Glycerone phosphate. sn-Glycerol 3-phosphate + NADP+ <=> Glycerone phosphate + NADPH + H+ (R00844, EC 1.1.1.94). Catalysed by glycerol-3-phosphate dehydrogenase (NAD(P)+): gpsA.
sn-Glycerol 3-phosphate => 1-Acyl-sn-glycerol 3-phosphate. Acyl phosphate + sn-Glycerol 3-phosphate <=> 1-Acyl-sn-glycerol 3-phosphate + Orthophosphate (R12241, EC 2.3.1.275). Catalysed by acyl phosphate:glycerol-3-phosphate acyltransferase: RSPPHO_02453.
Ethanolamine <=> Acetaldehyde. Ethanolamine <=> Acetaldehyde + Ammonia (R00749, EC 4.3.1.7). Catalysed by ethanolamine ammonia-lyase large subunit: RSPPHO_02205; ethanolamine ammonia-lyase small subunit: RSPPHO_00061.
sn-Glycero-3-phosphoethanolamine => Ethanolamine + sn-Glycerol 3-phosphate. sn-Glycero-3-phosphoethanolamine + H2O <=> Ethanolamine + sn-Glycerol 3-phosphate (R01470, EC 3.1.4.46). Catalysed by glycerophosphoryl diester phosphodiesterase: RSPPHO_00937.
CDP-diacylglycerol => Phosphatidylglycerophosphate. CDP-diacylglycerol + sn-Glycerol 3-phosphate <=> CMP + Phosphatidylglycerophosphate (R01801, EC 2.7.8.5). Catalysed by CDP-diacylglycerol---glycerol-3-phosphate 3-phosphatidyltransferase: RSPPHO_02229.

This pathway is Glycerophospholipid metabolism - Pararhodospirillum photometricum.
KEGG pathway rpm00564
Class: Metabolism > Lipid metabolism

[Modules complete in this genome]
Phosphatidylethanolamine (PE) biosynthesis, PA => PS => PE (M00093)
